Organism: Planctopirus limnophila DSM 3776, genome GCF_000092105.1 (Planctomycetota); 3 of 7 orthologous groups of one pathway present.

- PncA, Ureidoacrylate amidohydrolase (COG1335; EC 3.5.1.110): PLIM_RS12785 (WP_013110738.1, 193 aa), PLIM_RS24535 (WP_230849428.1, 498 aa)
- RidA, Enamine deaminase RidA (COG0251; EC 3.5.99.10): PLIM_RS10485 (WP_013110289.1, 156 aa), PLIM_RS14460 (WP_013111067.1, 118 aa), PLIM_RS14940 (WP_230849318.1, 187 aa)
- NfnB, Malonic semialdehyde reductase (COG0778; EC 1.1.1.298): PLIM_RS06720 (WP_013109566.1, 195 aa), PLIM_RS10325 (WP_013110258.1, 219 aa), PLIM_RS10840 (WP_013110360.1, 200 aa)
Not found in this genome: SsuD (COG2141), YdfG (COG4221), RutF (COG1853), UraA (COG2233)

Pathway or system: Pyrimidine degradation.
